Organism: Musa acuminata
Source: PlantRegMap
Method: promoter scan with the factor's binding motif, no further support

Genes with the motif in their promoter (400):
GSMUA_Achr10G01930_001, GSMUA_Achr10G02170_001, GSMUA_Achr10G02970_001, GSMUA_Achr10G03000_001, GSMUA_Achr10G03960_001, GSMUA_Achr10G05230_001, GSMUA_Achr10G05650_001, GSMUA_Achr10G07380_001, GSMUA_Achr10G08360_001, GSMUA_Achr10G08710_001, GSMUA_Achr10G08750_001, GSMUA_Achr10G10750_001, GSMUA_Achr10G11010_001, GSMUA_Achr10G11980_001, GSMUA_Achr10G14660_001, GSMUA_Achr10G14840_001, GSMUA_Achr10G14900_001, GSMUA_Achr10G14940_001, GSMUA_Achr10G14950_001, GSMUA_Achr10G16320_001, GSMUA_Achr10G16830_001, GSMUA_Achr10G19060_001, GSMUA_Achr10G19490_001, GSMUA_Achr10G19540_001, GSMUA_Achr10G20820_001,
GSMUA_Achr10G21220_001, GSMUA_Achr10G23360_001, GSMUA_Achr10G23950_001, GSMUA_Achr10G24950_001, GSMUA_Achr10G25950_001, GSMUA_Achr10G26110_001, GSMUA_Achr10G27280_001, GSMUA_Achr10G27730_001, GSMUA_Achr10G28530_001, GSMUA_Achr10G28740_001, GSMUA_Achr10G29320_001, GSMUA_Achr10G30700_001, GSMUA_Achr10G31140_001, GSMUA_Achr10G31200_001, GSMUA_Achr11G00070_001, GSMUA_Achr11G00110_001, GSMUA_Achr11G00220_001, GSMUA_Achr11G00350_001, GSMUA_Achr11G03600_001, GSMUA_Achr11G03940_001, GSMUA_Achr11G03980_001, GSMUA_Achr11G04280_001, GSMUA_Achr11G05490_001, GSMUA_Achr11G05570_001, GSMUA_Achr11G06620_001,
GSMUA_Achr11G07430_001, GSMUA_Achr11G07890_001, GSMUA_Achr11G07910_001, GSMUA_Achr11G08430_001, GSMUA_Achr11G08750_001, GSMUA_Achr11G09520_001, GSMUA_Achr11G13350_001, GSMUA_Achr11G13580_001, GSMUA_Achr11G14000_001, GSMUA_Achr11G14260_001, GSMUA_Achr11G14600_001, GSMUA_Achr11G14730_001, GSMUA_Achr11G15660_001, GSMUA_Achr11G16700_001, GSMUA_Achr11G16940_001, GSMUA_Achr11G18420_001, GSMUA_Achr11G18690_001, GSMUA_Achr11G20430_001, GSMUA_Achr11G21010_001, GSMUA_Achr11G22230_001, GSMUA_Achr11G22290_001, GSMUA_Achr11G24160_001, GSMUA_Achr11G26270_001, GSMUA_Achr11G26500_001, GSMUA_Achr11G26570_001,
GSMUA_Achr1G02140_001, GSMUA_Achr1G02150_001, GSMUA_Achr1G03320_001, GSMUA_Achr1G03340_001, GSMUA_Achr1G04040_001, GSMUA_Achr1G06560_001, GSMUA_Achr1G06680_001, GSMUA_Achr1G07650_001, GSMUA_Achr1G09310_001, GSMUA_Achr1G09440_001, GSMUA_Achr1G09740_001, GSMUA_Achr1G10270_001, GSMUA_Achr1G11220_001, GSMUA_Achr1G12330_001, GSMUA_Achr1G13870_001, GSMUA_Achr1G15080_001, GSMUA_Achr1G15290_001, GSMUA_Achr1G16390_001, GSMUA_Achr1G16710_001, GSMUA_Achr1G17010_001, GSMUA_Achr1G17770_001, GSMUA_Achr1G19060_001, GSMUA_Achr1G19880_001, GSMUA_Achr1G20710_001, GSMUA_Achr1G20980_001,
GSMUA_Achr1G21090_001, GSMUA_Achr1G23150_001, GSMUA_Achr1G23380_001, GSMUA_Achr1G25760_001, GSMUA_Achr1G25820_001, GSMUA_Achr1G26580_001, GSMUA_Achr1G26610_001, GSMUA_Achr1G26730_001, GSMUA_Achr1G27490_001, GSMUA_Achr2G00810_001, GSMUA_Achr2G01700_001, GSMUA_Achr2G03540_001, GSMUA_Achr2G04870_001, GSMUA_Achr2G05290_001, GSMUA_Achr2G05430_001, GSMUA_Achr2G05750_001, GSMUA_Achr2G06520_001, GSMUA_Achr2G08080_001, GSMUA_Achr2G11140_001, GSMUA_Achr2G11470_001, GSMUA_Achr2G11980_001, GSMUA_Achr2G14090_001, GSMUA_Achr2G15350_001, GSMUA_Achr2G17350_001, GSMUA_Achr2G17510_001,
GSMUA_Achr2G17560_001, GSMUA_Achr2G17570_001, GSMUA_Achr2G18760_001, GSMUA_Achr2G18790_001, GSMUA_Achr2G19250_001, GSMUA_Achr2G20350_001, GSMUA_Achr2G20630_001, GSMUA_Achr2G20950_001, GSMUA_Achr3G00190_001, GSMUA_Achr3G00200_001, GSMUA_Achr3G01400_001, GSMUA_Achr3G01650_001, GSMUA_Achr3G02090_001, GSMUA_Achr3G02520_001, GSMUA_Achr3G04510_001, GSMUA_Achr3G06480_001, GSMUA_Achr3G08450_001, GSMUA_Achr3G08560_001, GSMUA_Achr3G08950_001, GSMUA_Achr3G09350_001, GSMUA_Achr3G09940_001, GSMUA_Achr3G11250_001, GSMUA_Achr3G11260_001, GSMUA_Achr3G11360_001, GSMUA_Achr3G14690_001,
GSMUA_Achr3G15490_001, GSMUA_Achr3G16410_001, GSMUA_Achr3G16890_001, GSMUA_Achr3G17710_001, GSMUA_Achr3G17750_001, GSMUA_Achr3G17900_001, GSMUA_Achr3G17910_001, GSMUA_Achr3G18680_001, GSMUA_Achr3G19340_001, GSMUA_Achr3G20250_001, GSMUA_Achr3G23320_001, GSMUA_Achr3G23700_001, GSMUA_Achr3G24530_001, GSMUA_Achr3G24540_001, GSMUA_Achr3G25120_001, GSMUA_Achr3G25160_001, GSMUA_Achr3G25840_001, GSMUA_Achr3G26010_001, GSMUA_Achr3G27920_001, GSMUA_Achr3G29640_001, GSMUA_Achr3G29650_001, GSMUA_Achr3G30330_001, GSMUA_Achr3G31290_001, GSMUA_Achr4G00580_001, GSMUA_Achr4G01620_001,
GSMUA_Achr4G05640_001, GSMUA_Achr4G06460_001, GSMUA_Achr4G06620_001, GSMUA_Achr4G07010_001, GSMUA_Achr4G08252_001, GSMUA_Achr4G09830_001, GSMUA_Achr4G09880_001, GSMUA_Achr4G12100_001, GSMUA_Achr4G12200_001, GSMUA_Achr4G13070_001, GSMUA_Achr4G13390_001, GSMUA_Achr4G16270_001, GSMUA_Achr4G16300_001, GSMUA_Achr4G17840_001, GSMUA_Achr4G17990_001, GSMUA_Achr4G19000_001, GSMUA_Achr4G19410_001, GSMUA_Achr4G21400_001, GSMUA_Achr4G22000_001, GSMUA_Achr4G22470_001, GSMUA_Achr4G23300_001, GSMUA_Achr4G24130_001, GSMUA_Achr4G25290_001, GSMUA_Achr4G26790_001, GSMUA_Achr4G27090_001,
GSMUA_Achr4G27150_001, GSMUA_Achr4G29570_001, GSMUA_Achr4G29700_001, GSMUA_Achr4G29860_001, GSMUA_Achr4G30060_001, GSMUA_Achr4G30620_001, GSMUA_Achr4G31750_001, GSMUA_Achr5G00870_001, GSMUA_Achr5G01260_001, GSMUA_Achr5G03050_001, GSMUA_Achr5G04430_001, GSMUA_Achr5G04600_001, GSMUA_Achr5G05930_001, GSMUA_Achr5G06720_001, GSMUA_Achr5G07840_001, GSMUA_Achr5G09170_001, GSMUA_Achr5G09540_001, GSMUA_Achr5G09550_001, GSMUA_Achr5G10490_001, GSMUA_Achr5G11400_001, GSMUA_Achr5G12570_001, GSMUA_Achr5G15170_001, GSMUA_Achr5G15480_001, GSMUA_Achr5G15790_001, GSMUA_Achr5G16160_001,
GSMUA_Achr5G16330_001, GSMUA_Achr5G18210_001, GSMUA_Achr5G18430_001, GSMUA_Achr5G20920_001, GSMUA_Achr5G22490_001, GSMUA_Achr5G22550_001, GSMUA_Achr5G25730_001, GSMUA_Achr5G27250_001, GSMUA_Achr6G00660_001, GSMUA_Achr6G05040_001, GSMUA_Achr6G05750_001, GSMUA_Achr6G06910_001, GSMUA_Achr6G07530_001, GSMUA_Achr6G09990_001, GSMUA_Achr6G11640_001, GSMUA_Achr6G12580_001, GSMUA_Achr6G13670_001, GSMUA_Achr6G17400_001, GSMUA_Achr6G17710_001, GSMUA_Achr6G17840_001, GSMUA_Achr6G19560_001, GSMUA_Achr6G21030_001, GSMUA_Achr6G21040_001, GSMUA_Achr6G21160_001, GSMUA_Achr6G22010_001,
GSMUA_Achr6G22410_001, GSMUA_Achr6G22850_001, GSMUA_Achr6G23890_001, GSMUA_Achr6G26270_001, GSMUA_Achr6G26350_001, GSMUA_Achr6G26640_001, GSMUA_Achr6G27170_001, GSMUA_Achr6G28110_001, GSMUA_Achr6G28230_001, GSMUA_Achr6G29480_001, GSMUA_Achr6G29952_001, GSMUA_Achr6G30200_001, GSMUA_Achr6G33020_001, GSMUA_Achr6G35410_001, GSMUA_Achr6G36530_001, GSMUA_Achr7G00910_001, GSMUA_Achr7G02660_001, GSMUA_Achr7G02770_001, GSMUA_Achr7G02790_001, GSMUA_Achr7G03550_001, GSMUA_Achr7G04450_001, GSMUA_Achr7G05310_001, GSMUA_Achr7G05930_001, GSMUA_Achr7G09360_001, GSMUA_Achr7G09650_001,
GSMUA_Achr7G11010_001, GSMUA_Achr7G11030_001, GSMUA_Achr7G11240_001, GSMUA_Achr7G11300_001, GSMUA_Achr7G14450_001, GSMUA_Achr7G14580_001, GSMUA_Achr7G16340_001, GSMUA_Achr7G16590_001, GSMUA_Achr7G17440_001, GSMUA_Achr7G18540_001, GSMUA_Achr7G20660_001, GSMUA_Achr7G20670_001, GSMUA_Achr7G21680_001, GSMUA_Achr7G21980_001, GSMUA_Achr7G22520_001, GSMUA_Achr7G23470_001, GSMUA_Achr7G25200_001, GSMUA_Achr7G25770_001, GSMUA_Achr7G26850_001, GSMUA_Achr7G26870_001, GSMUA_Achr8G00940_001, GSMUA_Achr8G02580_001, GSMUA_Achr8G07132_001, GSMUA_Achr8G07380_001, GSMUA_Achr8G07660_001,
GSMUA_Achr8G08640_001, GSMUA_Achr8G09240_001, GSMUA_Achr8G10270_001, GSMUA_Achr8G11720_001, GSMUA_Achr8G15440_001, GSMUA_Achr8G17090_001, GSMUA_Achr8G19610_001, GSMUA_Achr8G19770_001, GSMUA_Achr8G21020_001, GSMUA_Achr8G21960_001, GSMUA_Achr8G22170_001, GSMUA_Achr8G22230_001, GSMUA_Achr8G22460_001, GSMUA_Achr8G22620_001, GSMUA_Achr8G22680_001, GSMUA_Achr8G22750_001, GSMUA_Achr8G24970_001, GSMUA_Achr8G27870_001, GSMUA_Achr8G28900_001, GSMUA_Achr8G29240_001, GSMUA_Achr8G29450_001, GSMUA_Achr8G31620_001, GSMUA_Achr8G32030_001, GSMUA_Achr8G33960_001, GSMUA_Achr9G01160_001,
GSMUA_Achr9G02210_001, GSMUA_Achr9G02930_001, GSMUA_Achr9G04680_001, GSMUA_Achr9G04740_001, GSMUA_Achr9G06060_001, GSMUA_Achr9G07480_001, GSMUA_Achr9G07500_001, GSMUA_Achr9G07880_001, GSMUA_Achr9G08470_001, GSMUA_Achr9G09410_001, GSMUA_Achr9G11030_001, GSMUA_Achr9G12370_001, GSMUA_Achr9G15310_001, GSMUA_Achr9G15580_001, GSMUA_Achr9G16120_001, GSMUA_Achr9G17640_001, GSMUA_Achr9G17800_001, GSMUA_Achr9G19030_001, GSMUA_Achr9G19820_001, GSMUA_Achr9G20100_001, GSMUA_Achr9G20540_001, GSMUA_Achr9G20780_001, GSMUA_Achr9G23190_001, GSMUA_Achr9G23780_001, GSMUA_Achr9G24220_001,
GSMUA_Achr9G24470_001, GSMUA_Achr9G25500_001, GSMUA_Achr9G26180_001, GSMUA_Achr9G26980_001, GSMUA_Achr9G29470_001, GSMUA_Achr9G30240_001, GSMUA_Achr9G30320_001, GSMUA_Achr9G30330_001, GSMUA_AchrUn_randomG00950_001, GSMUA_AchrUn_randomG01210_001, GSMUA_AchrUn_randomG01270_001, GSMUA_AchrUn_randomG01290_001, GSMUA_AchrUn_randomG01490_001, GSMUA_AchrUn_randomG01700_001, GSMUA_AchrUn_randomG03350_001, GSMUA_AchrUn_randomG03380_001, GSMUA_AchrUn_randomG04190_001, GSMUA_AchrUn_randomG05230_001, GSMUA_AchrUn_randomG05490_001, GSMUA_AchrUn_randomG05690_001, GSMUA_AchrUn_randomG06240_001, GSMUA_AchrUn_randomG06250_001, GSMUA_AchrUn_randomG06430_001, GSMUA_AchrUn_randomG07010_001, GSMUA_AchrUn_randomG07240_001,
GSMUA_AchrUn_randomG07290_001, GSMUA_AchrUn_randomG08230_001, GSMUA_AchrUn_randomG10630_001, GSMUA_AchrUn_randomG11270_001, GSMUA_AchrUn_randomG12070_001, GSMUA_AchrUn_randomG13270_001, GSMUA_AchrUn_randomG13510_001, GSMUA_AchrUn_randomG13670_001, GSMUA_AchrUn_randomG14240_001, GSMUA_AchrUn_randomG14390_001, GSMUA_AchrUn_randomG15540_001, GSMUA_AchrUn_randomG18410_001, GSMUA_AchrUn_randomG19430_001, GSMUA_AchrUn_randomG19520_001, GSMUA_AchrUn_randomG21000_001, GSMUA_AchrUn_randomG21120_001, GSMUA_AchrUn_randomG21890_001, GSMUA_AchrUn_randomG23140_001, GSMUA_AchrUn_randomG23670_001, GSMUA_AchrUn_randomG23710_001, GSMUA_AchrUn_randomG24510_001, GSMUA_AchrUn_randomG24830_001, GSMUA_AchrUn_randomG26170_001, GSMUA_AchrUn_randomG26972_001, GSMUA_AchrUn_randomG28430_001

Regulon: GSMUA_Achr2G22000_001 targets
